S-adenosyl-L-methionine biosynthesis

Organism: Tarenaya hassleriana
Source: SpiderflowerCyc enzyme list, placed on PMN pathways by enzyme name (computationally predicted pathway/genome database)

Identifier: SAM-PWY
Synonyms: S-adenosylmethionine biosynthesis
Pathway class: S-adenosyl-L-methionine Biosynthesis
Part of: L-methionine salvage cycle I (bacteria and plants); L-methionine salvage cycle II (plants)
Linked pathways: L-methionine -> L-methionine biosynthesis I
Evidence in the reference record: experimental

Summary (from the reference record of this pathway):
The biosynthesis of S-adenosylmethionine (SAM), an important methyl donor, is from methionine. The condensation of methionine and ATP results in a positively charged and thus active sulfonium ion in SAM, and consequently the bounded methyl group can be easily transferred to methyl acceptors.

Reactions in order:
1. ATP + L-methionine + H2O => S-adenosyl-L-methionine + phosphate + diphosphate (EC 2.5.1.6; S-ADENMETSYN-RXN)
   enzyme: methionine adenosyltransferase, encoded by LOC104816353, LOC104817440, LOC104825929, LOC104802127, LOC104802614, LOC104826917, LOC104805216, LOC104827655

Genes (8): LOC104816353, LOC104817440, LOC104825929, LOC104802127, LOC104802614, LOC104826917, LOC104805216, LOC104827655
